A KEGG organism pathway
Organism: Neisseria shayeganii (Prokaryotes > Bacteria > Betaproteobacteria > Neisseria)
Genes are placed on KEGG's reference pathway by orthology. The organism may not use every step.

[Reactions]
  Geranylgeranyl diphosphate => Prephytoene diphosphate. 2 Geranylgeranyl diphosphate <=> Diphosphate + Prephytoene diphosphate (R02065, EC 2.5.1.32). Catalysed by 15-cis-phytoene synthase: hpnD (H3L94_07265).
  Prephytoene diphosphate => 15-cis-Phytoene. Prephytoene diphosphate <=> Diphosphate + 15-cis-Phytoene (R04218, EC 2.5.1.32). Catalysed by 15-cis-phytoene synthase: hpnD.
  Prephytoene diphosphate => 15-cis-Phytoene. Prephytoene diphosphate <=> all-trans-Phytoene + Diphosphate (R07270, EC 2.5.1.32). Catalysed by 15-cis-phytoene synthase: hpnD.

Name of this pathway: Carotenoid biosynthesis - Neisseria shayeganii
KEGG pathway nsg00906
Class: Metabolism > Metabolism of terpenoids and polyketides
